# Glyma.08G336500 targets

Organism: Glycine max
Source: PlantRegMap
Method: promoter scan with the factor's binding motif, no further support

Genes with the motif in their promoter (849):
Glyma.01G000200, Glyma.01G000300, Glyma.01G003100, Glyma.01G004200, Glyma.01G007100, Glyma.01G008400, Glyma.01G011500, Glyma.01G011600, Glyma.01G018500, Glyma.01G021500, Glyma.01G081000, Glyma.01G088600, Glyma.01G089300, Glyma.01G092300, Glyma.01G092800, Glyma.01G094500, Glyma.01G109100, Glyma.01G117400, Glyma.01G128400, Glyma.01G129100, Glyma.01G139600, Glyma.01G145200, Glyma.01G147000, Glyma.01G161000, Glyma.01G161100,
Glyma.01G172900, Glyma.01G179800, Glyma.01G194200, Glyma.01G195200, Glyma.01G197700, Glyma.01G203200, Glyma.01G206800, Glyma.01G230800, Glyma.01G231000, Glyma.01G231100, Glyma.01G236300, Glyma.01G239600, Glyma.02G011000, Glyma.02G017500, Glyma.02G017900, Glyma.02G019400, Glyma.02G020900, Glyma.02G021200, Glyma.02G037800, Glyma.02G045800, Glyma.02G049700, Glyma.02G065800, Glyma.02G077200, Glyma.02G080000, Glyma.02G083900,
Glyma.02G085700, Glyma.02G089600, Glyma.02G101000, Glyma.02G101600, Glyma.02G104100, Glyma.02G116900, Glyma.02G124600, Glyma.02G125700, Glyma.02G126100, Glyma.02G127500, Glyma.02G130300, Glyma.02G130400, Glyma.02G132100, Glyma.02G138900, Glyma.02G150100, Glyma.02G150600, Glyma.02G151200, Glyma.02G160300, Glyma.02G163700, Glyma.02G164800, Glyma.02G166200, Glyma.02G166800, Glyma.02G175500, Glyma.02G181100, Glyma.02G187400,
Glyma.02G200100, Glyma.02G203100, Glyma.02G205200, Glyma.02G208400, Glyma.02G208800, Glyma.02G222500, Glyma.02G223700, Glyma.02G230000, Glyma.02G238600, Glyma.02G241200, Glyma.02G246000, Glyma.02G249400, Glyma.02G287400, Glyma.02G287900, Glyma.02G290300, Glyma.02G290400, Glyma.02G297800, Glyma.02G298600, Glyma.02G311900, Glyma.03G000900, Glyma.03G003700, Glyma.03G021700, Glyma.03G037700, Glyma.03G038300, Glyma.03G044600,
Glyma.03G052800, Glyma.03G056300, Glyma.03G056500, Glyma.03G061100, Glyma.03G065700, Glyma.03G072300, Glyma.03G073900, Glyma.03G078100, Glyma.03G079700, Glyma.03G082700, Glyma.03G084300, Glyma.03G094800, Glyma.03G095400, Glyma.03G102100, Glyma.03G113300, Glyma.03G120300, Glyma.03G126900, Glyma.03G129300, Glyma.03G135600, Glyma.03G137100, Glyma.03G151300, Glyma.03G155700, Glyma.03G158100, Glyma.03G158800, Glyma.03G171100,
Glyma.03G179900, Glyma.03G180000, Glyma.03G183500, Glyma.03G208200, Glyma.03G242400, Glyma.03G246300, Glyma.03G261900, Glyma.03G262600, Glyma.04G012300, Glyma.04G025000, Glyma.04G044400, Glyma.04G074200, Glyma.04G076300, Glyma.04G079600, Glyma.04G086300, Glyma.04G106100, Glyma.04G108100, Glyma.04G111900, Glyma.04G119500, Glyma.04G122600, Glyma.04G127200, Glyma.04G128100, Glyma.04G136000, Glyma.04G137000, Glyma.04G153800,
Glyma.04G153900, Glyma.04G157400, Glyma.04G173100, Glyma.04G173900, Glyma.04G175700, Glyma.04G189800, Glyma.04G190900, Glyma.04G193400, Glyma.04G206400, Glyma.04G230100, Glyma.04G231300, Glyma.04G231600, Glyma.04G232400, Glyma.04G242000, Glyma.04G243700, Glyma.04G249000, Glyma.04G250600, Glyma.04G253500, Glyma.04G255200, Glyma.05G006100, Glyma.05G008300, Glyma.05G009600, Glyma.05G016000, Glyma.05G022600, Glyma.05G033300,
Glyma.05G046100, Glyma.05G047500, Glyma.05G048400, Glyma.05G049800, Glyma.05G054600, Glyma.05G055100, Glyma.05G060500, Glyma.05G073100, Glyma.05G073900, Glyma.05G083100, Glyma.05G083300, Glyma.05G088900, Glyma.05G089900, Glyma.05G099500, Glyma.05G110000, Glyma.05G115500, Glyma.05G119000, Glyma.05G130700, Glyma.05G132200, Glyma.05G141600, Glyma.05G144900, Glyma.05G147300, Glyma.05G157500, Glyma.05G157600, Glyma.05G158500,
Glyma.05G159900, Glyma.05G160500, Glyma.05G168800, Glyma.05G170000, Glyma.05G186100, Glyma.05G202200, Glyma.05G207600, Glyma.05G210800, Glyma.05G214800, Glyma.05G218500, Glyma.05G228900, Glyma.05G231900, Glyma.05G235300, Glyma.05G247800, Glyma.06G001100, Glyma.06G012100, Glyma.06G017800, Glyma.06G022900, Glyma.06G034300, Glyma.06G050100, Glyma.06G060300, Glyma.06G060400, Glyma.06G061800, Glyma.06G081100, Glyma.06G089200,
Glyma.06G089800, Glyma.06G093800, Glyma.06G101200, Glyma.06G114700, Glyma.06G121400, Glyma.06G124600, Glyma.06G128800, Glyma.06G134900, Glyma.06G140100, Glyma.06G166600, Glyma.06G175600, Glyma.06G180600, Glyma.06G188500, Glyma.06G194500, Glyma.06G210600, Glyma.06G215900, Glyma.06G216100, Glyma.06G219900, Glyma.06G269000, Glyma.06G272500, Glyma.06G274200, Glyma.06G279400, Glyma.06G285700, Glyma.06G286800, Glyma.06G300400,
Glyma.06G311700, Glyma.06G311900, Glyma.06G316600, Glyma.06G318600, Glyma.07G017700, Glyma.07G040000, Glyma.07G058800, Glyma.07G064100, Glyma.07G081900, Glyma.07G087400, Glyma.07G102200, Glyma.07G104500, Glyma.07G114200, Glyma.07G130200, Glyma.07G135600, Glyma.07G140100, Glyma.07G153400, Glyma.07G157200, Glyma.07G157400, Glyma.07G170500, Glyma.07G178100, Glyma.07G184100, Glyma.07G189400, Glyma.07G196300, Glyma.07G198400,
Glyma.07G213500, Glyma.07G214300, Glyma.07G221800, Glyma.08G003900, Glyma.08G018100, Glyma.08G023300, Glyma.08G041300, Glyma.08G041800, Glyma.08G042800, Glyma.08G066100, Glyma.08G076700, Glyma.08G085500, Glyma.08G097000, Glyma.08G110000, Glyma.08G110600, Glyma.08G118800, Glyma.08G130600, Glyma.08G138800, Glyma.08G141600, Glyma.08G144400, Glyma.08G144700, Glyma.08G150900, Glyma.08G151700, Glyma.08G157500, Glyma.08G175300,
Glyma.08G187200, Glyma.08G188200, Glyma.08G188700, Glyma.08G190500, Glyma.08G198800, Glyma.08G201900, Glyma.08G204400, Glyma.08G209100, Glyma.08G225700, Glyma.08G233300, Glyma.08G254500, Glyma.08G256500, Glyma.08G261100, Glyma.08G275900, Glyma.08G281500, Glyma.08G301400, Glyma.08G310200, Glyma.08G310600, Glyma.08G312800, Glyma.08G315200, Glyma.08G330100, Glyma.08G330900, Glyma.08G342600, Glyma.08G343700, Glyma.08G348200,
Glyma.08G356600, Glyma.08G358800, Glyma.08G367500, Glyma.09G004200, Glyma.09G025300, Glyma.09G028700, Glyma.09G036500, Glyma.09G043100, Glyma.09G046900, Glyma.09G057700, Glyma.09G075200, Glyma.09G077300, Glyma.09G080800, Glyma.09G086900, Glyma.09G100000, Glyma.09G111600, Glyma.09G117400, Glyma.09G121100, Glyma.09G121200, Glyma.09G122200, Glyma.09G124600, Glyma.09G131900, Glyma.09G134500, Glyma.09G148200, Glyma.09G154700,
Glyma.09G165200, Glyma.09G180100, Glyma.09G181700, Glyma.09G182200, Glyma.09G197400, Glyma.09G200100, Glyma.09G200800, Glyma.09G204400, Glyma.09G209300, Glyma.09G212200, Glyma.09G221900, Glyma.09G230800, Glyma.09G236500, Glyma.09G257300, Glyma.09G278700, Glyma.09G283200, Glyma.10G008100, Glyma.10G017900, Glyma.10G023400, Glyma.10G030100, Glyma.10G030200, Glyma.10G033700, Glyma.10G035300, Glyma.10G042100, Glyma.10G052700,
Glyma.10G060300, Glyma.10G060900, Glyma.10G063600, Glyma.10G064500, Glyma.10G065000, Glyma.10G068500, Glyma.10G074100, Glyma.10G074900, Glyma.10G078100, Glyma.10G078900, Glyma.10G087500, Glyma.10G090700, Glyma.10G093000, Glyma.10G110000, Glyma.10G136600, Glyma.10G158000, Glyma.10G170900, Glyma.10G173800, Glyma.10G176400, Glyma.10G177600, Glyma.10G198500, Glyma.10G209800, Glyma.10G216700, Glyma.10G219000, Glyma.10G227500,
Glyma.10G230500, Glyma.10G244900, Glyma.10G248200, Glyma.10G250200, Glyma.10G256500, Glyma.10G262700, Glyma.10G288000, Glyma.10G292200, Glyma.10G298500, Glyma.11G006900, Glyma.11G025500, Glyma.11G037500, Glyma.11G047700, Glyma.11G052300, Glyma.11G054900, Glyma.11G056200, Glyma.11G061300, Glyma.11G074200, Glyma.11G076500, Glyma.11G078700, Glyma.11G082700, Glyma.11G082900, Glyma.11G091600, Glyma.11G093300, Glyma.11G094200,
Glyma.11G096600, Glyma.11G110200, Glyma.11G118000, Glyma.11G119600, Glyma.11G132100, Glyma.11G133900, Glyma.11G134900, Glyma.11G148700, Glyma.11G150100, Glyma.11G173800, Glyma.11G185500, Glyma.11G188900, Glyma.11G193800, Glyma.11G199400, Glyma.11G212800, Glyma.11G214800, Glyma.11G238300, Glyma.11G248800, Glyma.11G252100, Glyma.11G252200, Glyma.11G254000, Glyma.12G002000, Glyma.12G011200, Glyma.12G020600, Glyma.12G026300,
Glyma.12G032600, Glyma.12G047400, Glyma.12G050800, Glyma.12G055100, Glyma.12G057400, Glyma.12G058200, Glyma.12G058500, Glyma.12G065800, Glyma.12G068900, Glyma.12G069500, Glyma.12G069600, Glyma.12G069700, Glyma.12G070000, Glyma.12G070200, Glyma.12G070800, Glyma.12G073700, Glyma.12G077500, Glyma.12G085400, Glyma.12G089300, Glyma.12G098300, Glyma.12G100600, Glyma.12G102800, Glyma.12G119300, Glyma.12G122200, Glyma.12G122400,
Glyma.12G132400, Glyma.12G133300, Glyma.12G134900, Glyma.12G139200, Glyma.12G142400, Glyma.12G146000, Glyma.12G146100, Glyma.12G150100, Glyma.12G152500, Glyma.12G153100, Glyma.12G158800, Glyma.12G176600, Glyma.12G179500, Glyma.12G182000, Glyma.12G194900, Glyma.12G202500, Glyma.12G203900, Glyma.12G211400, Glyma.12G216400, Glyma.12G216900, Glyma.12G229700, Glyma.12G233900, Glyma.13G010600, Glyma.13G032900, Glyma.13G033000,
Glyma.13G033400, Glyma.13G036800, Glyma.13G044000, Glyma.13G045900, Glyma.13G075800, Glyma.13G077600, Glyma.13G080600, Glyma.13G080700, Glyma.13G095900, Glyma.13G099300, Glyma.13G101200, Glyma.13G101400, Glyma.13G104000, Glyma.13G123900, Glyma.13G127500, Glyma.13G136300, Glyma.13G147200, Glyma.13G150400, Glyma.13G165400, Glyma.13G169500, Glyma.13G171400, Glyma.13G173300, Glyma.13G173600, Glyma.13G173800, Glyma.13G174100,
Glyma.13G174800, Glyma.13G177600, Glyma.13G194100, Glyma.13G196000, Glyma.13G204200, Glyma.13G216900, Glyma.13G224400, Glyma.13G229900, Glyma.13G254500, Glyma.13G254600, Glyma.13G263200, Glyma.13G269700, Glyma.13G294900, Glyma.13G297400, Glyma.13G308300, Glyma.13G318500, Glyma.13G325300, Glyma.13G331000, Glyma.13G344600, Glyma.13G372000, Glyma.14G000800, Glyma.14G005700, Glyma.14G015900, Glyma.14G023400, Glyma.14G023500,
Glyma.14G045800, Glyma.14G049000, Glyma.14G050500, Glyma.14G053200, Glyma.14G053300, Glyma.14G054300, Glyma.14G060300, Glyma.14G077800, Glyma.14G087300, Glyma.14G090800, Glyma.14G096900, Glyma.14G101200, Glyma.14G104100, Glyma.14G105800, Glyma.14G107300, Glyma.14G109300, Glyma.14G122700, Glyma.14G124700, Glyma.14G139700, Glyma.14G145400, Glyma.14G160200, Glyma.14G187800, Glyma.14G207000, Glyma.14G214400, Glyma.14G216100,
Glyma.15G001600, Glyma.15G001700, Glyma.15G005500, Glyma.15G012000, Glyma.15G024400, Glyma.15G027900, Glyma.15G029000, Glyma.15G034800, Glyma.15G037600, Glyma.15G039200, Glyma.15G043600, Glyma.15G055000, Glyma.15G074600, Glyma.15G080000, Glyma.15G100200, Glyma.15G115100, Glyma.15G117900, Glyma.15G121800, Glyma.15G122900, Glyma.15G128500, Glyma.15G129400, Glyma.15G143200, Glyma.15G150800, Glyma.15G169500, Glyma.15G195700,
Glyma.15G196600, Glyma.15G211900, Glyma.15G234000, Glyma.15G235400, Glyma.15G236100, Glyma.15G240400, Glyma.15G243300, Glyma.15G246200, Glyma.15G257400, Glyma.15G264200, Glyma.15G264300, Glyma.16G009800, Glyma.16G031700, Glyma.16G036600, Glyma.16G037500, Glyma.16G048800, Glyma.16G056100, Glyma.16G056300, Glyma.16G058200, Glyma.16G061200, Glyma.16G068200, Glyma.16G075100, Glyma.16G080400, Glyma.16G081200, Glyma.16G083900,
Glyma.16G102100, Glyma.16G106000, Glyma.16G108200, Glyma.16G115200, Glyma.16G119000, Glyma.16G126900, Glyma.16G140400, Glyma.16G145900, Glyma.16G148900, Glyma.16G149300, Glyma.16G159000, Glyma.16G160400, Glyma.16G164600, Glyma.16G166300, Glyma.16G178200, Glyma.16G197300, Glyma.16G197400, Glyma.16G197500, Glyma.16G199700, Glyma.16G199900, Glyma.16G205200, Glyma.16G207700, Glyma.16G209000, Glyma.16G221800, Glyma.17G010100,
Glyma.17G019500, Glyma.17G026900, Glyma.17G055800, Glyma.17G065100, Glyma.17G068500, Glyma.17G072600, Glyma.17G074600, Glyma.17G087900, Glyma.17G089200, Glyma.17G091900, Glyma.17G100900, Glyma.17G109400, Glyma.17G112300, Glyma.17G116600, Glyma.17G119500, Glyma.17G131800, Glyma.17G132300, Glyma.17G134400, Glyma.17G137100, Glyma.17G142800, Glyma.17G143000, Glyma.17G143600, Glyma.17G148100, Glyma.17G148400, Glyma.17G150800,
Glyma.17G166000, Glyma.17G167700, Glyma.17G173300, Glyma.17G175100, Glyma.17G177700, Glyma.17G182100, Glyma.17G182600, Glyma.17G184500, Glyma.17G198900, Glyma.17G219200, Glyma.17G227400, Glyma.17G237000, Glyma.17G255000, Glyma.17G261500, Glyma.18G012100, Glyma.18G015700, Glyma.18G016000, Glyma.18G023300, Glyma.18G027500, Glyma.18G030400, Glyma.18G031300, Glyma.18G032400, Glyma.18G032600, Glyma.18G035000, Glyma.18G051400,
Glyma.18G055300, Glyma.18G055800, Glyma.18G060100, Glyma.18G061800, Glyma.18G065700, Glyma.18G072900, Glyma.18G089600, Glyma.18G092400, Glyma.18G093400, Glyma.18G093800, Glyma.18G105400, Glyma.18G109900, Glyma.18G118800, Glyma.18G121300, Glyma.18G123300, Glyma.18G125800, Glyma.18G132100, Glyma.18G133900, Glyma.18G143600, Glyma.18G143900, Glyma.18G144400, Glyma.18G145100, Glyma.18G149100, Glyma.18G150500, Glyma.18G151800,
Glyma.18G153400, Glyma.18G154700, Glyma.18G157300, Glyma.18G165100, Glyma.18G167500, Glyma.18G169600, Glyma.18G174100, Glyma.18G174500, Glyma.18G176100, Glyma.18G184600, Glyma.18G185500, Glyma.18G186500, Glyma.18G189900, Glyma.18G201300, Glyma.18G209600, Glyma.18G215800, Glyma.18G220600, Glyma.18G222600, Glyma.18G227800, Glyma.18G227900, Glyma.18G229300, Glyma.18G256600, Glyma.18G260800, Glyma.18G262400, Glyma.18G263600,
Glyma.18G273100, Glyma.18G277200, Glyma.18G279600, Glyma.18G294100, Glyma.18G297600, Glyma.19G002000, Glyma.19G009700, Glyma.19G016700, Glyma.19G022700, Glyma.19G045200, Glyma.19G054300, Glyma.19G058900, Glyma.19G059000, Glyma.19G059100, Glyma.19G059200, Glyma.19G059700, Glyma.19G075800, Glyma.19G078700, Glyma.19G088400, Glyma.19G091400, Glyma.19G092600, Glyma.19G104600, Glyma.19G105300, Glyma.19G113300, Glyma.19G115800,
Glyma.19G129600, Glyma.19G139100, Glyma.19G153400, Glyma.19G153500, Glyma.19G155600, Glyma.19G172200, Glyma.19G175200, Glyma.19G180700, Glyma.19G184300, Glyma.19G186700, Glyma.19G197100, Glyma.19G205300, Glyma.19G205400, Glyma.19G207500, Glyma.19G216400, Glyma.19G232500, Glyma.19G244500, Glyma.19G252500, Glyma.19G254000, Glyma.20G002400, Glyma.20G005400, Glyma.20G006700, Glyma.20G007400, Glyma.20G007900, Glyma.20G009100,
Glyma.20G019400, Glyma.20G026200, Glyma.20G037400, Glyma.20G038600, Glyma.20G039500, Glyma.20G052200, Glyma.20G055900, Glyma.20G056900, Glyma.20G062900, Glyma.20G070100, Glyma.20G074400, Glyma.20G085700, Glyma.20G087500, Glyma.20G093000, Glyma.20G100900, Glyma.20G102600, Glyma.20G105900, Glyma.20G107500, Glyma.20G116100, Glyma.20G116800, Glyma.20G118800, Glyma.20G124600, Glyma.20G130700, Glyma.20G132900, Glyma.20G140000,
Glyma.20G146400, Glyma.20G151700, Glyma.20G157600, Glyma.20G160800, Glyma.20G168600, Glyma.20G189200, Glyma.20G191500, Glyma.20G191900, Glyma.20G194500, Glyma.20G196900, Glyma.20G198500, Glyma.20G198800, Glyma.20G206800, Glyma.20G207300, Glyma.20G208700, Glyma.20G210300, Glyma.20G216500, Glyma.20G241500, Glyma.U003900, Glyma.U018300, Glyma.U022200, Glyma.U026900, Glyma.U030700, Glyma.U031400
